One subsystem of 2850323.3 (emmamglass/ProbioticsAndWomensHealth), a genome-scale metabolic model of Diplocloster agilis: 22 reactions and 32 genes.
The model file names no subsystems; reactions are grouped by the subsystem or pathway that their identifiers have in BiGG, VMH, KEGG or MetaCyc, so a group may be only a fragment of its pathway.
Gene identifiers with a prefix, such as psab:PSAB_03830, appear to be sequence matches in KEGG and can belong to other species.

1. Shikimate 5-Dehydrogenase, EC 1.1.1.25, 1.1.1.282
   Shikimate + NADP <-> 3-Dehydroshikimate + NADPH + H+  (cytosol)
   Genes: psab:PSAB_03830 or ptp:RCA23_c30470 or ock:EXM22_01030 or cct:CC1_23550

2. 3-DEHYDROQUINATE-DEHYDRATASE-RXN, EC 4.2.1.10
   5-Dehydroquinate <-> H2O + 3-Dehydroshikimate  (cytosol)
   Genes: acac:EYQ97_09800

3. shikimate:NAD+ 3-oxidoreductase, EC 1.1.1.-, 1.1.1.282
   NAD + Shikimate <-> NADH + H+ + 3-Dehydroshikimate  (cytosol)
   Genes: cct:CC1_23550

4. L-Arogenate hydro-lyase (decarboxylating), EC 4.2.1.51, 4.2.1.91
   Pretyrosine + H+ -> L-Phenylalanine + H2O + CO2  (cytosol)
   Genes: alq:C7Y71_000395 or lpil:LIP_3634 or vpd:VAPA_1c49230 or bpb:bpr_I1730 or mdx:BTO20_16995 or sri:SELR_07540

5. Dahpsyn-Rxn.N, EC 2.5.1.54, 4.1.2.15
   H2O + Phosphoenolpyruvate + D-Erythrose4-phosphate -> Phosphate + DAHP  (cytosol)
   Genes: acel:acsn021_21210 or rob:CK5_07000

6. 3-Dehydroquinate-Synthase-Rxn.D, EC 4.2.3.4
   DAHP -> Phosphate + 5-Dehydroquinate  (cytosol)
   Genes: bhu:bhn_I1333

7. L-quinate:NADP+ 3-oxidoreductase, EC 1.1.1.282
   Quinate + NADP <-> NADPH + H+ + 5-Dehydroquinate  (cytosol)
   Genes: cct:CC1_23550

8. L-Quinate:Nad+ 3-Oxidoreductase, EC 1.1.1.24, 1.1.1.282
   Quinate + NAD <-> 5-Dehydroquinate + NADH + H+  (cytosol)
   Genes: cct:CC1_23550

9. ATP:shikimate 3-phosphotransferase, EC 2.7.1.71
   ATP + Shikimate <-> ADP + H+ + 3-phosphoshikimate  (cytosol)
   Genes: rum:CK1_34200 or bfi:CIY_08850

10. 3-Phosphoshikimate 1-Carboxyvinyltransferase, EC 2.5.1.19
   3-phosphoshikimate + Phosphoenolpyruvate -> 5-O--1-Carboxyvinyl-3-phosphoshikimate + Phosphate  (cytosol)
   Genes: cbol:CGC65_17505

11. Chorismate Synthase, EC 4.2.3.5
   5-O--1-Carboxyvinyl-3-phosphoshikimate -> Phosphate + Chorismate  (cytosol)
   Genes: rix:RO1_05150

12. ANS, EC 4.1.3.27
   Chorismate + L-Glutamine -> Pyruvate + L-Glutamate + H+ + Anthranilate  (cytosol)
   Genes: anr:Ana3638_14695 or bba:Bd0234 or acel:acsn021_21960

13. ANPRT, EC 2.4.2.18
   Anthranilate + PRPP -> N-5-phosphoribosyl-anthranilate + PPi + H+  (cytosol)
   Genes: cpy:Cphy_3846 or daa:AKL17_1428 or sat:SYN_02590

14. Pra Isomerase, EC 5.3.1.24
   N-5-phosphoribosyl-anthranilate <-> 1-(2-carboxyphenylamino)-1-deoxyribulose 5-phosphate  (cytosol)
   Genes: byl:A4V09_05855

15. 1-(2-Carboxyphenylamino)-1-deoxy-D-ribulose-5-phosphate, EC 4.1.1.48
   1-(2-carboxyphenylamino)-1-deoxyribulose 5-phosphate + H+ -> Indoleglycerol phosphate + H2O + CO2  (cytosol)
   Genes: anr:Ana3638_14710

16. (1S,2R)-1-C-(Indol-3-Yl)Glycerol 3-Phosphate D-Glyceraldehyde-3-Phosphate-Lyase, EC 4.1.2.8, 4.2.1.20
   Indoleglycerol phosphate <-> indol + Glyceraldehyde3-phosphate  (cytosol)
   Genes: bpro:PMF13cell1_03279 or bpro:PMF13cell1_04193 or bpro:PMF13cell1_04194

17. L-Serine hydro-lyase (adding indoleglycerol-phosphate), EC 4.2.1.122, 4.2.1.20
   L-Serine + indol -> L-Tryptophan + H2O  (cytosol)
   Genes: bpro:PMF13cell1_03279 or bpro:PMF13cell1_04193 or bpro:PMF13cell1_04194

18. Chorismate Pyruvate-Lyase (Amino-Accepting; Anthranilate-Forming), EC 4.1.3.27
   NH3 + Chorismate -> H2O + Pyruvate + H+ + Anthranilate  (cytosol)
   Genes: anr:Ana3638_14695 or bba:Bd0234 or acel:acsn021_21960

19. Chorismate Mutase, EC 5.4.99.5
   Chorismate -> Prephenate  (cytosol)
   Genes: lpil:LIP_3634 or bpb:bpr_I1730 or rix:RO1_16450

20. Prephenate Dehydratase, EC 4.2.1.51, 4.2.1.91
   Prephenate + H+ -> H2O + CO2 + Phenylpyruvate  (cytosol)
   Genes: alq:C7Y71_000395 or lpil:LIP_3634 or vpd:VAPA_1c49230 or bpb:bpr_I1730 or mdx:BTO20_16995 or sri:SELR_07540

21. L-arogenate:2-oxoglutarate aminotransferase, EC 2.6.1.57, 2.6.1.78
   Oxaloacetate + Pretyrosine <-> L-Aspartate + Prephenate  (cytosol)
   Genes: mdv:C5Q96_00430

22. Prephenate Dehydrogenase, EC 1.3.1.12
   NAD + Prephenate -> NADH + CO2 + p-hydroxyphenylpyruvate  (cytosol)
   Genes: rto:RTO_04730

Subsystem: Phenylalanine, tyrosine and tryptophan biosynthesis